S-adenosyl-L-methionine biosynthesis in Pseudomonas caspiana

Class: Amino-acid biosynthesis. Proteins placed by automatic annotation (unreviewed entries).

Sub-pathway: S-adenosyl-L-methionine from L-methionine
Step 1 of 1: methionine adenosyltransferase (EC 2.5.1.6). Genes: metK (AUC60_08485, A0A1Y3PBT3)
  L-methionine + ATP + H2O = S-adenosyl-L-methionine + phosphate + diphosphate [RHEA:21080]
